# Lipid metabolism > lipid degradation > triacylglycerol lipase activities > diacyl-/triacylglycerol lipase activities

Organism: Digitaria exilis
Source: MapMan bin assignment (PLAZA 5.0)

Lipid metabolism > lipid degradation > triacylglycerol lipase activities > diacyl-/triacylglycerol lipase activities > lipase (LIP) (9):
- Dexi2A01G0012790
- Dexi2B01G0011980
- Dexi4A01G0018320
- Dexi4B01G0017910
- Dexi6A01G0019240
- Dexi6B01G0018250
- Dexi7A01G0001950
- Dexi7B01G0002860
- DexiUA01G0017420

Lipid metabolism > lipid degradation > triacylglycerol lipase activities > diacyl-/triacylglycerol lipase activities > lipase (OBL) (8):
- Dexi1B01G0027260
- Dexi4A01G0007750
- Dexi3B01G0012020
- Dexi7B01G0022260
- Dexi1A01G0028220
- Dexi3A01G0011870
- Dexi7A01G0021560
- Dexi4B01G0008070

Lipid metabolism > lipid degradation > triacylglycerol lipase activities > diacyl-/triacylglycerol lipase activities > lipase (ATGL) (2):
Dexi8A01G0011790, Dexi8B01G0010700

Identifier: 5.7.1.2
Parent bin: Lipid metabolism > lipid degradation > triacylglycerol lipase activities
Child terms with annotated genes: Lipid metabolism > lipid degradation > triacylglycerol lipase activities > diacyl-/triacylglycerol lipase activities > lipase (LIP) (9); Lipid metabolism > lipid degradation > triacylglycerol lipase activities > diacyl-/triacylglycerol lipase activities > lipase (OBL) (8); Lipid metabolism > lipid degradation > triacylglycerol lipase activities > diacyl-/triacylglycerol lipase activities > lipase (ATGL) (2)
